A KEGG organism pathway
Organism: Archaeon GW2011_AR10 (Prokaryotes > Archaea > unclassified Archaea)
Derived from the reference map by orthology, which does not show that the pathway is active here.

[Reactions]
  Acetoacetyl-CoA => Acetyl-CoA. 2 Acetyl-CoA <=> CoA + Acetoacetyl-CoA (R00238, EC 2.3.1.9). Catalysed by acetyl-CoA C-acetyltransferase: QT03_C0001G1026.
  Acetyl-CoA => Pyruvate. 2 Reduced ferredoxin + Acetyl-CoA + CO2 + 2 H+ <=> 2 Oxidized ferredoxin + Pyruvate + CoA (R01196, EC 1.2.7.1). Catalysed by pyruvate ferredoxin oxidoreductase alpha subunit: QT03_C0001G0330; pyruvate ferredoxin oxidoreductase beta subunit: QT03_C0001G0331; pyruvate ferredoxin oxidoreductase delta subunit: QT03_C0001G0328; 2-oxoisovalerate/pyruvate ferredoxin oxidoreductase gamma subunit: QT03_C0001G0327.
  Pyruvate => Phosphoenolpyruvate. ATP + Pyruvate + Orthophosphate <=> AMP + Phosphoenolpyruvate + Diphosphate (R00206, EC 2.7.9.1). Catalysed by pyruvate, orthophosphate dikinase: QT03_C0001G1021.
  Formate + Tetrahydrofolate => 10-Formyltetrahydrofolate. Tetrahydrofolate + Formate + ATP <=> ADP + Orthophosphate + 10-Formyltetrahydrofolate (R00943, EC 6.3.4.3). Catalysed by formate--tetrahydrofolate ligase: QT03_C0001G0245.
  10-Formyltetrahydrofolate => 5,10-Methenyltetrahydrofolate. 5,10-Methenyltetrahydrofolate + H2O <=> 10-Formyltetrahydrofolate + H+ (R01655, EC 3.5.4.9). Catalysed by methylenetetrahydrofolate dehydrogenase (NADP+) / methenyltetrahydrofolate cyclohydrolase: QT03_C0001G0314.
  5,10-Methenyltetrahydrofolate => 5,10-Methylenetetrahydrofolate. 5,10-Methylenetetrahydrofolate + NADP+ <=> 5,10-Methenyltetrahydrofolate + NADPH (R01220, EC 1.5.1.5). Catalysed by methylenetetrahydrofolate dehydrogenase (NADP+) / methenyltetrahydrofolate cyclohydrolase: QT03_C0001G0314.

[Compounds on the reference map, across all species]
CO2; Pyruvate; Acetyl-CoA; 2-Oxoglutarate; Acetate; Oxaloacetate; Succinate; Glyoxylate; Formate; Phosphoenolpyruvate; Malonyl-CoA; Succinyl-CoA; Propanoyl-CoA; Tetrahydrofolate; Fumarate; 5,10-Methylenetetrahydrofolate; (S)-Malate; Citrate; 3-Oxopropanoate; Acetyl phosphate; Succinate semialdehyde; 10-Formyltetrahydrofolate; CO; HCO3-; Isocitrate; Acetoacetyl-CoA; cis-Aconitate; 5-Methyltetrahydrofolate; 5,10-Methenyltetrahydrofolate; (3S)-Citryl-CoA; (S)-Methylmalonyl-CoA; Crotonoyl-CoA; Propenoyl-CoA; 4-Hydroxybutanoic acid; (3S)-Citramalyl-CoA; 3-Hydroxypropanoate; (S)-3-Hydroxybutanoyl-CoA; (R)-Methylmalonyl-CoA; L-Malyl-CoA; 3-Hydroxypropionyl-CoA; L-erythro-3-Methylmalyl-CoA; 2-Methylfumaryl-CoA; 4-Hydroxybutyryl-CoA; 3-Methylfumaryl-CoA

The pathway described above: Carbon fixation pathways in prokaryotes - Archaeon GW2011_AR10
KEGG pathway agw00720
Class: Metabolism > Energy metabolism

Carbon fixation is an important pathway for autotrophs living in various environments. Plants and cyanobacteria fix CO2 as organic compounds using solar energy mainly by the reductive pentose phosphate cycle (also called Calvin cycle, Calvin-Benson cycle, or Calvin-Benson-Bassham cycle). There are, at least, five additional carbon fixation pathways known to exist in autotrophic bacteria and archaea, which differ in reducing compounds, energy source, and oxygen sensitivity of enzymes. (i) The reductive citric acid cycle (Arnon-Buchanan cycle) is found in microaerophiles and anaerobes, such as green sulfur bacteria. In one complete turn of this cycle, four molecules of CO2 are fixed by the enzymes that are sensitive to oxygen, resulting in the production of one molecule of oxaloacetate, which is itself an intermediate of the cycle. (ii) The reductive acetyl-CoA pathway (Wood-Ljungdahl pathway) is found in strictly anaerobic bacteria and archaea (Proteobacteria, Planctomycetes, Spirochaetes, and Euryarchaeota), some of which are methane-forming. A bifunctional enzyme, carbon monoxide dehydrogenase/acetyl-CoA synthase, catalyzes the reactions from CO2 to CO and from CO2 to a methyl group, and then to generate acetyl-CoA. (iii) The 3-hydroxypropionate bicycle is found in some green non-sulphur bacteria of the family Chloroflexaceae. In one complete turn of this bicycle, three molecules of bicarbonate are converted into one molecule of pyruvate. In addition, this bicycle provides the secondary benefit of useful intermediates for biosynthesis: acetyl-CoA, glyoxylate, and succinyl-CoA. (iv) The hydroxypropionate-hydroxybutyrate cycle is found in aerobic Crenarchaeota, Acidianus, Metallosphaera, and Sulfolobales. Some of the intermediates and the carboxylation reactions are the same as in the 3-hydroxypropionate bicycle. One complete turn of this cycle generates two molecules of acetyl-CoA, one of which is reutilized in the the cycle and the other is removed for cell material biosynthesis. (v) The dicarboxylate-hydroxybutyrate cycle was named after its intermediates: succinate (a kind of dicarboxylate) and hydroxybutyrate. This cycle has been found only in Ignicoccus hospitals, a strictly anaerobic hyperthermophilic archaea. Recent genome study suggests that this cycle may exist in Desulfurococcales (to which Ignicoccus belongs) and Thermoproteales (a taxon close to the origin of archaea). The first half of the cycle, from acetyl-CoA to succinate-CoA, corresponds to the reductive citric acid cycle and the latter half of the cycle, from succinate-CoA to two molecules of acetyl-CoA, corresponds to the hydroxypropionate-hydroxybutyrate cycle.

[Related pathways]
  Carbon fixation by Calvin cycle
